# Degradation of flavonoids - Pectobacterium cacticida
KEGG pathway pcac00946
Organism: Pectobacterium cacticida (Prokaryotes > Bacteria > Enterobacteria > Pectobacterium)
Projected from a reference pathway through KEGG orthologs, so not all of it need apply to this organism.
Class: Metabolism > Biosynthesis of other secondary metabolites

## Reactions
* Daidzin => Daidzein. Daidzin + H2O <=> Daidzein + beta-D-Glucose (R13051, EC 3.2.1.21). Catalysed by beta-glucosidase: bglX (OI450_06840).
* Genistin => Genistein. Genistin + H2O <=> Genistein + beta-D-Glucose (R13052, EC 3.2.1.21). Catalysed by beta-glucosidase: bglX.
* Isoquercitrin => Quercetin. Isoquercitrin + H2O <=> Quercetin + beta-D-Glucose (R13065, EC 3.2.1.21). Catalysed by beta-glucosidase: bglX.
* Naringenin 7-O-beta-D-glucoside => Naringenin. Naringenin 7-O-beta-D-glucoside + H2O <=> Naringenin + beta-D-Glucose (R13081, EC 3.2.1.21). Catalysed by beta-glucosidase: bglX.
